MapMan bin: Protein modification > cysteine disulfide formation > endoplasmic reticulum > protein disulfide isomerase (PDI-M)
Species: Oryza sativa Japonica Group
Database: MapMan bin assignment (MapMan store resource 541)
Identifier: 18.12.1.2
Parent bin: Protein modification > cysteine disulfide formation > endoplasmic reticulum

Genes assigned to this bin (1):
- LOC4347226 (protein disulfide isomerase-like 2-3)
